A KEGG organism pathway
Organism: Streptococcus suis D12 (serotype 9) (Prokaryotes > Bacteria > Bacilli > Streptococcus)
Genes are placed on KEGG's reference pathway by orthology. The organism may not use every step.

[Reactions]
  Benzoyl phosphate => Benzoate. Benzoyl phosphate + H2O <=> Benzoate + Orthophosphate (R01421, EC 3.6.1.7). Catalysed by acylphosphatase: SSUD12_1690.
  Benzamide => Benzoate. Benzamide + H2O <=> Benzoate + Ammonia (R05590, EC 3.5.1.4). Catalysed by amidase: SSUD12_0288.

Name of this pathway: Aminobenzoate degradation - Streptococcus suis D12 (serotype 9)
KEGG pathway ssk00627
Class: Metabolism > Xenobiotics biodegradation and metabolism
